5-phospho-alpha-D-ribose 1-diphosphate biosynthesis in Amycolatopsis keratiniphila

Class: Metabolic intermediate biosynthesis. Proteins placed by automatic annotation (unreviewed entries).

Sub-pathway: 5-phospho-alpha-D-ribose 1-diphosphate from D-ribose 5-phosphate (route I)
Step 1 of 1: ribose-phosphate diphosphokinase (EC 2.7.6.1). Genes: prsA (AORI_7026, R4TH28)
  D-ribose 5-phosphate + ATP = 5-phospho-alpha-D-ribose 1-diphosphate + AMP + H(+) [RHEA:15609]
